Phospholipid metabolism in Brachyspira suanatina

Class: Lipid metabolism. Proteins placed by automatic annotation (unreviewed entries).

Member: acyl phosphate:glycerol-3-phosphate acyltransferase (EC 2.3.1.275). Genes: plsY (BRSU_2528, A0A0G4KAF5)
  an acyl phosphate + sn-glycerol 3-phosphate = a 1-acyl-sn-glycero-3-phosphate + phosphate [RHEA:34075]
Member: phosphate acyltransferase (EC 2.3.1.274). Genes: plsX (BRSU_2471, A0A0G4K9U3)
  a fatty acyl-[ACP] + phosphate = an acyl phosphate + holo-[ACP] [RHEA:42292]
